Organism: Anaerobacillus isosaccharinicus. Proteins placed by automatic annotation (unreviewed entries).

Sub-pathway: FAD from FMN
Step 1 of 1: FAD synthase (EC 2.7.7.2); riboflavin kinase (EC 2.7.1.26). Genes: ribF (AWH56_017565, A0A1S2M8S3)
  FMN + ATP + H(+) = FAD + diphosphate [RHEA:17237]
  riboflavin + ATP = FMN + ADP + H(+) [RHEA:14357]

Pathway: FAD biosynthesis (cofactor biosynthesis) in Anaerobacillus isosaccharinicus.
